# MAPK signaling pathway - yeast - Mollisia scopiformis
KEGG pathway psco04011
Organism: Mollisia scopiformis (Eukaryotes > Fungi > Ascomycetes > Leotiomycetes)
The steps and any description are KEGG's general ones. This genome's genes are matched to them by orthology.
Class: Environmental Information Processing > Signal transduction

Interactions and regulation (reference wiring, genes placed by orthology)
Key: -> activation, -| inhibition, => induced expression, =| repressed expression, --- binding, -+- dissociation, ..> indirect effect, -/- lost interaction, ... state change.
LY89DRAFT_587250 [CSNK1] -| LY89DRAFT_644427 [STE2]; LY89DRAFT_652303 [STE3] (phosphorylation)
LY89DRAFT_697744 [NEDD4] -| LY89DRAFT_644427 [STE2]; LY89DRAFT_652303 [STE3] (ubiquitination)
LY89DRAFT_596184 [RGA1_2] -| LY89DRAFT_731930 [CDC42]
LY89DRAFT_731930 [CDC42] -> the complex of LY89DRAFT_207769 [PAK1] + LY89DRAFT_580742 [CLA4]; LY89DRAFT_470404 [BNI1]
LY89DRAFT_734685 [BEM1] --- LY89DRAFT_731930 [CDC42]; the complex of LY89DRAFT_207769 [PAK1] + LY89DRAFT_580742 [CLA4]; LY89DRAFT_678738 [CDC24]
LY89DRAFT_678738 [CDC24] -> LY89DRAFT_731930 [CDC42]
LY89DRAFT_207769 [PAK1] -> LY89DRAFT_674291 [STE11] (phosphorylation)
LY89DRAFT_674291 [STE11] -> LY89DRAFT_734761 [STE7] (phosphorylation)
LY89DRAFT_734761 [STE7] -> LY89DRAFT_122855 [ERK] (phosphorylation)
LY89DRAFT_122855 [ERK] -> LY89DRAFT_470404 [BNI1]; LY89DRAFT_196638 [STE12] (phosphorylation)
LY89DRAFT_196638 [STE12] --- LY89DRAFT_728274 [MCM1]
LY89DRAFT_676838 [STE50]/LY89DRAFT_694387 [STE50] --- LY89DRAFT_674291 [STE11]
LY89DRAFT_741922 [PTP2_3] -| LY89DRAFT_122855 [ERK] (dephosphorylation)
LY89DRAFT_423912 [MSG5] -| LY89DRAFT_122855 [ERK] (dephosphorylation)
the complex of LY89DRAFT_681733 [GNG] + LY89DRAFT_394283 [GNB1] -> the complex of LY89DRAFT_207769 [PAK1] + LY89DRAFT_580742 [CLA4]
LY89DRAFT_573701 [PDPK1] -> LY89DRAFT_75381 [PRKCA] (phosphorylation)
LY89DRAFT_741922 [PTP2_3] -| LY89DRAFT_699865 [MAPK7] (dephosphorylation)
LY89DRAFT_699865 [MAPK7] -> LY89DRAFT_26322 [RLM1] (phosphorylation)
LY89DRAFT_699865 [MAPK7] -> LY89DRAFT_611600 [PAF1]; LY89DRAFT_790085 [SWI6]
LY89DRAFT_699865 [MAPK7] -| LY89DRAFT_582573 [MIH1] (indirect effect)
LY89DRAFT_582573 [MIH1] -> the complex of LY89DRAFT_722101 [CDC28] + LY89DRAFT_442294 [CLB2] (dephosphorylation)
LY89DRAFT_611600 [PAF1] => LY89DRAFT_588789 [1,3-beta-glucan synthase]
LY89DRAFT_26322 [RLM1] => LY89DRAFT_588789 [1,3-beta-glucan synthase]
LY89DRAFT_423912 [MSG5] -| LY89DRAFT_699865 [MAPK7] (dephosphorylation)
LY89DRAFT_542240 [WSC]/LY89DRAFT_589814 [WSC] -> LY89DRAFT_711126 [ROM1_2]
LY89DRAFT_711126 [ROM1_2] -> LY89DRAFT_428102 [RHOA]/LY89DRAFT_593995 [RHOA]
LY89DRAFT_428102 [RHOA]/LY89DRAFT_593995 [RHOA] -> LY89DRAFT_75381 [PRKCA]; LY89DRAFT_470404 [BNI1]
LY89DRAFT_111701 [SAC7] -| LY89DRAFT_428102 [RHOA]/LY89DRAFT_593995 [RHOA]
LY89DRAFT_580278 [MKK1_2] -> LY89DRAFT_699865 [MAPK7] (phosphorylation)
LY89DRAFT_790085 [SWI6] => LY89DRAFT_588789 [1,3-beta-glucan synthase]
LY89DRAFT_740927 [SHO1] -> LY89DRAFT_731930 [CDC42]
LY89DRAFT_740927 [SHO1] --- LY89DRAFT_674291 [STE11]; LY89DRAFT_676838 [STE50]/LY89DRAFT_694387 [STE50]; LY89DRAFT_573802 [PBS2]
LY89DRAFT_731930 [CDC42] -> the complex of LY89DRAFT_580742 [CLA4] + LY89DRAFT_207769 [PAK1]
LY89DRAFT_731930 [CDC42] --- LY89DRAFT_676838 [STE50]/LY89DRAFT_694387 [STE50]
the complex of LY89DRAFT_580742 [CLA4] + LY89DRAFT_207769 [PAK1] -> LY89DRAFT_674291 [STE11] (phosphorylation)
LY89DRAFT_674291 [STE11] -> LY89DRAFT_573802 [PBS2] (phosphorylation)
LY89DRAFT_573802 [PBS2] -> LY89DRAFT_66083 [P38] (phosphorylation)
LY89DRAFT_66083 [P38] -| LY89DRAFT_697825 [SKO1]; the complex of LY89DRAFT_713947 [HSL1] + LY89DRAFT_679945 [PRMT5] (phosphorylation)
LY89DRAFT_697825 [SKO1] -> the complex of LY89DRAFT_696643 [SSN6] + LY89DRAFT_641643 [TUP1]
LY89DRAFT_697825 [SKO1] -| LY89DRAFT_573638 [GRE2] (expression)
the complex of LY89DRAFT_696643 [SSN6] + LY89DRAFT_641643 [TUP1] -| LY89DRAFT_573638 [GRE2] (expression)
the complex of LY89DRAFT_713947 [HSL1] + LY89DRAFT_679945 [PRMT5] -| LY89DRAFT_587047 [SWE1]
LY89DRAFT_587047 [SWE1] -| the complex of LY89DRAFT_722101 [CDC28] + LY89DRAFT_442294 [CLB2] (phosphorylation)
LY89DRAFT_216903 [OPY2] --- LY89DRAFT_676838 [STE50]/LY89DRAFT_694387 [STE50]
LY89DRAFT_38710 [SLN1] -> LY89DRAFT_717868 [YPD1] (phosphorylation)
LY89DRAFT_717868 [YPD1] -| LY89DRAFT_702026 [SSK1] (phosphorylation)
LY89DRAFT_702026 [SSK1] -> LY89DRAFT_442773 [SSK2] (phosphorylation)
LY89DRAFT_442773 [SSK2] -> LY89DRAFT_573802 [PBS2] (phosphorylation)
LY89DRAFT_704559 [PTC1] -| LY89DRAFT_66083 [P38] (dephosphorylation)
LY89DRAFT_741922 [PTP2_3] -| LY89DRAFT_66083 [P38] (dephosphorylation)
LY89DRAFT_740927 [SHO1] -> LY89DRAFT_678738 [CDC24]
LY89DRAFT_731930 [CDC42] -> LY89DRAFT_207769 [PAK1]; LY89DRAFT_311691 [YWHAE]/LY89DRAFT_664392 [YWHAE]
LY89DRAFT_311691 [YWHAE]/LY89DRAFT_664392 [YWHAE] -> LY89DRAFT_207769 [PAK1]
LY89DRAFT_676838 [STE50]/LY89DRAFT_694387 [STE50] -> LY89DRAFT_674291 [STE11]
LY89DRAFT_216903 [OPY2] -> LY89DRAFT_676838 [STE50]/LY89DRAFT_694387 [STE50]
LY89DRAFT_196638 [STE12] --- LY89DRAFT_658590 [TEAD]

Genes
LY89DRAFT_644427: G protein-like protein-coupled receptor : STE2 [K11213]
LY89DRAFT_652303: STE3-domain-containing protein [K04627]
LY89DRAFT_587250: casein kinase-like protein I [K02218; EC 2.7.11.1]
LY89DRAFT_697744: putative E3 ubiquitin-protein ligase hula [K10591; EC 2.3.2.26]
LY89DRAFT_394283: guanine nucleotide-binding protein beta subunit [K04536]
LY89DRAFT_681733: uncharacterized protein [K07973]
LY89DRAFT_596386: RGS-domain-containing protein [K19838]
LY89DRAFT_678738: uncharacterized protein [K11236]
LY89DRAFT_731930: GTPase CDC42 [K04393]
LY89DRAFT_596184: RhoGAP-domain-containing protein [K19839]
LY89DRAFT_734685: SH3 domain-containing protein [K11237]
LY89DRAFT_207769: Pkinase-domain-containing protein [K04409; EC 2.7.11.1]
LY89DRAFT_580742: putative Serine/threonine-protein kinase CLA4 [K19833; EC 2.7.11.1]
LY89DRAFT_470404: uncharacterized protein [K11238]
LY89DRAFT_674291: BcSTE11, mitogen-activated protein kinase [K11228; EC 2.7.11.25]
LY89DRAFT_676838: uncharacterized protein [K19841]
LY89DRAFT_694387: BcSTE50, mitogen-activated protein kinase [K19841]
LY89DRAFT_734761: kinase-like protein [K11226; EC 2.7.12.2]
LY89DRAFT_122855: mitogen-activated protein kinase [K04371; EC 2.7.11.24]
LY89DRAFT_741922: uncharacterized protein [K19806; EC 3.1.3.48]
LY89DRAFT_423912: uncharacterized protein [K11240; EC 3.1.3.48]
LY89DRAFT_196638: STE-domain-containing protein [K11215]
LY89DRAFT_728274: SRF-type transcription factor [K12412]
LY89DRAFT_722101: cell division control protein 2 [K04563; EC 2.7.11.22]
LY89DRAFT_542240: putative cell wall integrity and stress response component 1 [K11244]
LY89DRAFT_589814: uncharacterized protein [K11244]
LY89DRAFT_711126: CNH-domain-containing protein [K19842]
LY89DRAFT_777530: phosphatidylinositol 4-kinase-like protein [K00888; EC 2.7.1.67]
LY89DRAFT_588732: SAICAR synthase-like protein [K00889; EC 2.7.1.68]
LY89DRAFT_428102: belong to Rho subfamily [K04513]
LY89DRAFT_593995: GTPase rho1 [K04513]
LY89DRAFT_111701: RhoGAP-domain-containing protein [K19845]
LY89DRAFT_75381: uncharacterized protein [K02677; EC 2.7.11.13]
LY89DRAFT_573701: Pkinase-domain-containing protein [K06276; EC 2.7.11.1]
LY89DRAFT_580278: kinase-like protein [K08294; EC 2.7.12.2]
LY89DRAFT_699865: Pkinase-domain-containing protein [K04464; EC 2.7.11.24]
LY89DRAFT_26322: uncharacterized protein [K09265]
LY89DRAFT_588789: putative 1,3-beta-glucan synthase component FKS1 [K00706; EC 2.4.1.34]
LY89DRAFT_611600: Paf1-domain-containing protein [K15174]
LY89DRAFT_790085: uncharacterized protein [K06648]
LY89DRAFT_582573: Rhodanese-like protein [K02555; EC 3.1.3.48]
LY89DRAFT_442294: A/B/D/E cyclin [K23469]
LY89DRAFT_740927: putative high osmolarity signaling protein Sho1 [K11246]
LY89DRAFT_216903: uncharacterized protein [K19850]
LY89DRAFT_38710: uncharacterized protein [K11231; EC 2.7.13.3]
LY89DRAFT_717868: histidine-phosphotransfer domain, HPT domain-containing protein [K11232]
LY89DRAFT_702026: uncharacterized protein [K11233]
LY89DRAFT_442773: BOS4, mitogen-activated protein kinase [K11230; EC 2.7.11.25]
LY89DRAFT_573802: BOS5, mitogen-activated protein kinase [K11227; EC 2.7.12.2]
LY89DRAFT_66083: stress-activated MAP kinase [K04441; EC 2.7.11.24]
LY89DRAFT_704559: protein phosphatase 2C ABI1 [K19704; EC 3.1.3.16]
LY89DRAFT_680777: glycerol-3-phosphate dehydrogenase-like protein [K00006; EC 1.1.1.8]
LY89DRAFT_576071: catalase-domain-containing protein [K03781; EC 1.11.1.6]
LY89DRAFT_579637: putative catalase [K03781; EC 1.11.1.6]
LY89DRAFT_618719: heme-dependent catalase [K03781; EC 1.11.1.6]
LY89DRAFT_670672: catalase-domain-containing protein [K03781; EC 1.11.1.6]
LY89DRAFT_710774: heme-dependent catalase [K03781; EC 1.11.1.6]
LY89DRAFT_740287: catalase [K03781; EC 1.11.1.6]
LY89DRAFT_766309: catalase-domain-containing protein [K03781; EC 1.11.1.6]
LY89DRAFT_697825: uncharacterized protein [K09051]
LY89DRAFT_696643: TPR-like protein [K06665]
LY89DRAFT_641643: WD40 repeat-like protein [K06666]
LY89DRAFT_573638: NAD(P)-binding protein [K17741; EC 1.1.1.283]
LY89DRAFT_713947: Pkinase-domain-containing protein [K02515; EC 2.7.11.-]
LY89DRAFT_679945: Skb1 methyltransferase [K02516; EC 2.1.1.320]
LY89DRAFT_587047: kinase-like protein [K03114; EC 2.7.11.1]
LY89DRAFT_311691: 14-3-3 protein [K06630]
LY89DRAFT_664392: 14-3-3 protein [K06630]
LY89DRAFT_658590: uncharacterized protein [K09448]
